Glutathione metabolism in Micromonospora costi

Class: Sulfur metabolism. Proteins placed by automatic annotation (unreviewed entries).

Member: glutathione gamma-glutamate hydrolase (EC 3.4.19.13); gamma-glutamyltransferase (EC 2.3.2.2). Genes: ggt (D7193_26400, A0A3A9ZY33)
  an S-substituted glutathione + H2O = an S-substituted L-cysteinylglycine + L-glutamate [RHEA:59468]
  glutathione + H2O = L-cysteinylglycine + L-glutamate [RHEA:28807]
  an N-terminal (5-L-glutamyl)-[peptide] + an alpha-amino acid = 5-L-glutamyl amino acid + an N-terminal L-alpha-aminoacyl-[peptide] [RHEA:23904]
